MapMan bin: RNA biosynthesis > transcriptional regulation > AP2/ERF  transcription factor superfamily > transcription factor (DREB)
Species: Oryza alta
Database: MapMan bin assignment (PLAZA 5.0)
Identifier: 15.5.7.2
Parent bin: RNA biosynthesis > transcriptional regulation > AP2/ERF  transcription factor superfamily

Genes assigned to this bin (60):
- GWHGAZTO000160
- GWHGAZTO000744
- GWHGAZTO000901
- GWHGAZTO006332
- GWHGAZTO007137
- GWHGAZTO007806
- GWHGAZTO009459
- GWHGAZTO009789
- GWHGAZTO011095
- GWHGAZTO017315
- GWHGAZTO019051
- GWHGAZTO019703
- GWHGAZTO019884
- GWHGAZTO020072
- GWHGAZTO021802
- GWHGAZTO022378
- GWHGAZTO022546
- GWHGAZTO029740
- GWHGAZTO030593
- GWHGAZTO030782
- GWHGAZTO030784
- GWHGAZTO030994
- GWHGAZTO031804
- GWHGAZTO034251
- GWHGAZTO034296
- GWHGAZTO036285
- GWHGAZTO037468
- GWHGAZTO037578
- GWHGAZTO039257
- GWHGAZTO040744
- GWHGAZTO041088
- GWHGAZTO045786
- GWHGAZTO048461
- GWHGAZTO049809
- GWHGAZTO051056
- GWHGAZTO053716
- GWHGAZTO058659
- GWHGAZTO060580
- GWHGAZTO061771
- GWHGAZTO062074
- GWHGAZTO069039
- GWHGAZTO070674
- GWHGAZTO071371
- GWHGAZTO071530
- GWHGAZTO071533
- GWHGAZTO071733
- GWHGAZTO072453
- GWHGAZTO079422
- GWHGAZTO080434
- GWHGAZTO080436
- GWHGAZTO080668
- GWHGAZTO083155
- GWHGAZTO083207
- GWHGAZTO083802
- GWHGAZTO085956
- GWHGAZTO086327
- GWHGAZTO086423
- GWHGAZTO087976
- GWHGAZTO095013
- GWHGAZTO096388
